D-tagatose 6-phosphate degradation in Agathobacter ruminis

Class: Carbohydrate metabolism. Proteins placed by automatic annotation (unreviewed entries).

Sub-pathway: D-glyceraldehyde 3-phosphate and glycerone phosphate from D-tagatose 6-phosphate
Step 1 of 2: tagatose-6-phosphate kinase (EC 2.7.1.144). Genes: pfkB (CSX02_01750, A0A2G3E625)
  D-tagatofuranose 6-phosphate + ATP = D-tagatofuranose 1,6-bisphosphate + ADP + H(+) [RHEA:12420]
